Protein homeostasis > proteolysis > metallopeptidase activities
Beta vulgaris subsp. vulgaris, MapMan bin assignment (MapMan store resource 534)

Identifier: 19.4.5
Parent bin: Protein homeostasis > proteolysis
Child terms with annotated genes: Protein homeostasis > proteolysis > metallopeptidase activities > M3-class metalloprotease (Thimet) (3); Protein homeostasis > proteolysis > metallopeptidase activities > M8-class metalloprotease (Leishmanolysin) (1); Protein homeostasis > proteolysis > metallopeptidase activities > M10-class metalloprotease (Matrixin) (4); Protein homeostasis > proteolysis > metallopeptidase activities > M16-class metallopeptidase activities (4); Protein homeostasis > proteolysis > metallopeptidase activities > M48-class metallopeptidase activities (6); Protein homeostasis > proteolysis > metallopeptidase activities > aminopeptidase activities (19); Protein homeostasis > proteolysis > metallopeptidase activities > carboxypeptidase activities (6); Protein homeostasis > proteolysis > metallopeptidase activities > FtsH endopeptidase activities (7)

Protein homeostasis > proteolysis > metallopeptidase activities > M3-class metalloprotease (Thimet) (3):
- bv6_151620_dnhd
- bv3_055870_okgc
- bv6_152830_uyyh

Protein homeostasis > proteolysis > metallopeptidase activities > M8-class metalloprotease (Leishmanolysin) (1):
bv1_012970_ydig

Protein homeostasis > proteolysis > metallopeptidase activities > M10-class metalloprotease (Matrixin) (4):
bv1_018380_ykma, bv5_104400_fneg, bv6_156020_wuom, bv6_156030_orky

Protein homeostasis > proteolysis > metallopeptidase activities > M16-class metallopeptidase activities (4):
bv3_061500_xdsj, bv7_175780_nahy, bv8_197980_kyex, bv_007950_nhqh

Protein homeostasis > proteolysis > metallopeptidase activities > M48-class metallopeptidase activities (6):
- bv1_004140_ayfy
- bv3_050270_osyd
- bv3_050330_pscf
- bv3_067440_yxca
- bv3_067450_etxn
- bv6_131990_gneh

Protein homeostasis > proteolysis > metallopeptidase activities > aminopeptidase activities (19):
bv4_095070_rmpj, bv5_100360_mmmt, bv4_081440_riqq, bv7_158530_iymq, bv9_204960_kqjt, bv_003470_taqq, bv9_221480_yrwt, bv6_142650_kyxi, bv7_158600_gtkn, bv_011370_fpwi, bv1_018860_rogk, bv3_070600_scac, bv8_192350_awmj, bv2_045870_zrjz, bv4_081020_gzfi, bv9_211630_wjha, bv_019150_pfyx, bv2_034310_wfkm, bv1_007380_taoh

Protein homeostasis > proteolysis > metallopeptidase activities > carboxypeptidase activities (6):
bv1_012210_jywg bv1_021230_jkur bv3_059610_xefd bv6_150960_turt bv7_158640_xdgs bv_009830_rhjw

Protein homeostasis > proteolysis > metallopeptidase activities > FtsH endopeptidase activities (7):
bv7_172580_stza, bv6_146320_zunz, bv3_052420_adse, bv2_034580_eeiz, bv9_208930_krcq, bv7_173570_phey, bv1_022900_hera
